Fatty acid biosynthesis in Pleurocapsa sp. PCC 7327
Subsystem of KBase model GCF_000317025.1, a genome-scale metabolic model of Pleurocapsa sp. PCC 7327. It holds 30 reactions and 27 genes.
The model file names no subsystems; reactions are grouped by the subsystem or pathway that their identifiers have in BiGG, VMH, KEGG or MetaCyc, so a group may be only a fragment of its pathway.

1. biotin-carboxyl-carrier-protein:carbon-dioxide ligase (ADP-forming) (rxn06672_c0), EC 6.3.4.14
   ATP + H2CO3 + Holo-[carboxylase] <-> ADP + Phosphate + H+ + Carboxybiotin-carboxyl-carrier protein  (cytosol)
   Genes: PLE7327_RS11765 and PLE7327_RS21685

2. Dodecanoyl-[acyl-carrier protein]:malonyl-CoA C-acyltransferase(decarboxylating, oxoacyl- and enoyl-reducing) (rxn05324_c0), EC 1.3.1.9, 2.3.1.86
   NADH + 2 H+ + (2E)-Dodecenoyl-[acp] -> NAD + Dodecanoyl-ACP  (cytosol)
   Genes: PLE7327_RS11440

3. dodecanoyl-[acyl-carrier-protein]:malonyl-[acyl-carrier-protein] C-acyltransferase (decarboxylating) (rxn05345_c0), EC 2.3.1.179, 2.3.1.180, 2.3.1.41
   Dodecanoyl-ACP + Malonyl-acyl-carrierprotein- -> CO2 + 3-oxotetradecanoyl-acp + ACP  (cytosol)
   Genes: PLE7327_RS02075 and PLE7327_RS05760 and PLE7327_RS08570 and PLE7327_RS14265

4. (3R)-3-Hydroxytetradecanoyl-[acyl-carrier-protein]:NADP+ oxidoreductase (rxn05342_c0), EC 1.1.1.100, 2.3.1.85, 2.3.1.86
   NADP + HMA <-> NADPH + 3-oxotetradecanoyl-acp  (cytosol)
   Genes: PLE7327_RS05055 and PLE7327_RS04045 and PLE7327_RS03980 and PLE7327_RS22360 and PLE7327_RS09455 and PLE7327_RS05535 and PLE7327_RS19295

5. [Acyl-carrier-protein] acetyltransferase (rxn05458_c0)
   CoA + H+ + hexadecanoyl-acp <-> Palmitoyl-CoA + ACP  (cytosol)
   Genes: PLE7327_RS15775 and PLE7327_RS02080 and PLE7327_RS14880 and PLE7327_RS10250

6. Malonyl-CoA:[acyl-carrier-protein] S-malonyltransferase (rxn05465_c0), EC 2.3.1.39, 2.3.1.85, 2.3.1.86
   H+ + Malonyl-CoA + ACP <-> CoA + Malonyl-acyl-carrierprotein-  (cytosol)
   Genes: PLE7327_RS15775 and PLE7327_RS02080 and PLE7327_RS14880 and PLE7327_RS10250

7. butyryl-[acyl-carrier protein]:malonyl-[acyl-carrier-protein] C-acyltransferase (decarboxylating) (rxn05346_c0), EC 2.3.1.179, 2.3.1.180, 2.3.1.41
   Butyryl-ACP + Malonyl-acyl-carrierprotein- -> CO2 + 3-Oxohexanoyl-[acp] + ACP  (cytosol)
   Genes: PLE7327_RS14265 and PLE7327_RS05760 and PLE7327_RS08570 and PLE7327_RS02075

8. (3R)-3-Hydroxyhexanoyl-[acyl-carrier-protein]:NADP+ oxidoreductase (rxn05337_c0), EC 1.1.1.100, 2.3.1.85, 2.3.1.86
   NADP + D-3-Hydroxyhexanoyl-[acp] <-> NADPH + 3-Oxohexanoyl-[acp]  (cytosol)
   Genes: PLE7327_RS05055 and PLE7327_RS04045 and PLE7327_RS03980 and PLE7327_RS22360 and PLE7327_RS09455 and PLE7327_RS05535 and PLE7327_RS19295

9. acetyl-CoA:[acyl-carrier-protein] S-acetyltransferase (rxn05349_c0), EC 2.3.1.179, 2.3.1.180, 2.3.1.38
   Acetyl-CoA + ACP <-> CoA + Acetyl-ACP  (cytosol)
   Genes: PLE7327_RS02075 and PLE7327_RS05760 and PLE7327_RS08570 and PLE7327_RS14265

10. Acyl-[acyl-carrier-protein]:malonyl-[acyl-carrier-protein] C-acyltransferase (decarboxylating) (rxn05347_c0), EC 2.3.1.179, 2.3.1.180, 2.3.1.41
   Malonyl-acyl-carrierprotein- + Acetyl-ACP -> CO2 + Acetoacetyl-ACP + ACP  (cytosol)
   Genes: PLE7327_RS02075 and PLE7327_RS05760 and PLE7327_RS08570 and PLE7327_RS14265

11. (3R)-3-Hydroxybutanoyl-[acyl-carrier protein]:NADP+ oxidoreductase (rxn05339_c0), EC 1.1.1.100, 2.3.1.85, 2.3.1.86
   NADP + (R)-3-Hydroxybutanoyl-[acyl-carrier protein] <-> NADPH + Acetoacetyl-ACP  (cytosol)
   Genes: PLE7327_RS05055 and PLE7327_RS04045 and PLE7327_RS03980 and PLE7327_RS22360 and PLE7327_RS09455 and PLE7327_RS05535 and PLE7327_RS19295

12. fatty-acyl-ACP synthase (n-C14:0ACP), mitochondrial (rxn09436_c0)
   H2O + 2 NADP + CO2 + Myristoyl-ACP + ACP -> 2 NADPH + 2 H+ + Dodecanoyl-ACP + Malonyl-acyl-carrierprotein-  (cytosol)

13. hexanoyl-[acyl-carrier protein]:malonyl-[acyl-carrier-protein] C-acyltransferase (decarboxylating) (rxn05350_c0), EC 2.3.1.179, 2.3.1.180, 2.3.1.41
   H+ + Hexanoyl-ACP + Malonyl-acyl-carrierprotein- -> CO2 + 3-oxooctanoyl-acp + ACP  (cytosol)
   Genes: PLE7327_RS02075 and PLE7327_RS05760 and PLE7327_RS08570 and PLE7327_RS14265

14. (3R)-3-Hydroxyoctanoyl-[acyl-carrier-protein]:NADP+ oxidoreductase (rxn05341_c0), EC 1.1.1.100, 2.3.1.85, 2.3.1.86
   NADP + (R)-3-Hydroxyoctanoyl-[acyl-carrier protein] <-> NADPH + H+ + 3-oxooctanoyl-acp  (cytosol)
   Genes: PLE7327_RS05055 and PLE7327_RS04045 and PLE7327_RS03980 and PLE7327_RS22360 and PLE7327_RS09455 and PLE7327_RS05535 and PLE7327_RS19295

15. Decanoyl-[acyl-carrier protein]:malonyl-[acyl-carrier-protein] C-acyltransferase (decarboxylating) (rxn05348_c0), EC 2.3.1.179, 2.3.1.180, 2.3.1.41
   Decanoyl-ACP + Malonyl-acyl-carrierprotein- -> CO2 + 3-oxododecanoyl-acp + ACP  (cytosol)
   Genes: PLE7327_RS02075 and PLE7327_RS05760 and PLE7327_RS08570 and PLE7327_RS14265

16. (3R)-3-Hydroxydodecanoyl-[acyl-carrier-protein]:NADP+ oxidoreductase (rxn05340_c0), EC 1.1.1.100, 2.3.1.85, 2.3.1.86
   NADP + D-3-Hydroxydodecanoyl-[acp] <-> NADPH + 3-oxododecanoyl-acp  (cytosol)
   Genes: PLE7327_RS05055 and PLE7327_RS04045 and PLE7327_RS03980 and PLE7327_RS22360 and PLE7327_RS09455 and PLE7327_RS05535 and PLE7327_RS19295

17. Tetradecanoyl-[acyl-carrier protein]:malonyl-[acyl-carrier-protein] C-acyltransferase (decarboxylating) (rxn05344_c0), EC 2.3.1.179, 2.3.1.180, 2.3.1.41
   Myristoyl-ACP + Malonyl-acyl-carrierprotein- -> CO2 + 3-oxohexadecanoyl-acp + ACP  (cytosol)
   Genes: PLE7327_RS14265 and PLE7327_RS05760 and PLE7327_RS08570 and PLE7327_RS02075

18. (3R)-3-Hydroxypalmitoyl-[acyl-carrier-protein]:NADP+ oxidoreductase (rxn05336_c0), EC 1.1.1.100, 2.3.1.85, 2.3.1.86
   NADP + R-3-hydroxypalmitoyl-acyl-carrierprotein- <-> NADPH + 3-oxohexadecanoyl-acp  (cytosol)
   Genes: PLE7327_RS05055 and PLE7327_RS04045 and PLE7327_RS03980 and PLE7327_RS22360 and PLE7327_RS09455 and PLE7327_RS05535 and PLE7327_RS19295

19. Octanoyl-[acyl-carrier protein]:malonyl-[acyl-carrier-protein] C-acyltransferase (decarboxylating) (rxn05343_c0), EC 2.3.1.179, 2.3.1.180, 2.3.1.41
   Octanoyl-ACP + Malonyl-acyl-carrierprotein- -> CO2 + 3-oxodecanoyl-acp + ACP  (cytosol)
   Genes: PLE7327_RS14265 and PLE7327_RS05760 and PLE7327_RS08570 and PLE7327_RS02075

20. (3R)-3-Hydroxydecanoyl-[acyl-carrier-protein]:NADP+ oxidoreductase (rxn05338_c0), EC 1.1.1.100, 2.3.1.85, 2.3.1.86
   NADP + (R)-3-Hydroxydecanoyl-[acyl-carrier protein] <-> NADPH + H+ + 3-oxodecanoyl-acp  (cytosol)
   Genes: PLE7327_RS05055 and PLE7327_RS04045 and PLE7327_RS03980 and PLE7327_RS22360 and PLE7327_RS09455 and PLE7327_RS05535 and PLE7327_RS19295

21. Decanoyl-[acyl-carrier protein]:malonyl-CoA C-acyltransferase(decarboxylating, oxoacyl- and enoyl-reducing) (rxn05327_c0), EC 1.3.1.9, 2.3.1.86
   NADH + 2 H+ + (2E)-Decenoyl-[acp] -> NAD + Decanoyl-ACP  (cytosol)
   Genes: PLE7327_RS11440

22. Butyryl-[acyl-carrier protein]:malonyl-CoA C-acyltransferase(decarboxylating, oxoacyl- and enoyl-reducing) (rxn05322_c0), EC 1.3.1.9, 2.3.1.86
   NADH + 2 H+ + But-2-enoyl-[acyl-carrier protein] -> NAD + Butyryl-ACP  (cytosol)
   Genes: PLE7327_RS11440

23. rxn07579 (rxn07579_c0), EC 1.3.1.-, 1.3.1.9
   NADH + H+ + (2E)-Octadecenoyl-[acp] <-> NAD + Stearoyl-[acyl-carrier protein]  (cytosol)
   Genes: PLE7327_RS11440

24. fatty-acid--CoA ligase (hexadecenoate), peroxisomal (rxn09450_c0)
   ATP + CoA + hexadecenoate -> PPi + AMP + Hexadecenoyl-CoA  (cytosol)
   Genes: PLE7327_RS15000 and PLE7327_RS08415 and PLE7327_RS06855 and PLE7327_RS01260 and PLE7327_RS15880 and PLE7327_RS18715 and PLE7327_RS01390 and PLE7327_RS19845

25. Octanoyl-[acyl-carrier protein]:malonyl-CoA C-acyltransferase(decarboxylating, oxoacyl- and enoyl-reducing) (rxn05325_c0), EC 1.3.1.9, 2.3.1.86
   NADH + H+ + (2E)-Octenoyl-[acp] -> NAD + Octanoyl-ACP  (cytosol)
   Genes: PLE7327_RS11440

26. Palmitate:CoA ligase (AMP-forming) (rxn00947_c0), EC 6.2.1.3
   ATP + CoA + Palmitate -> PPi + AMP + H+ + Palmitoyl-CoA  (cytosol)
   Genes: PLE7327_RS15000 and PLE7327_RS08415 and PLE7327_RS06855 and PLE7327_RS01260 and PLE7327_RS15880 and PLE7327_RS18715 and PLE7327_RS01390 and PLE7327_RS19845

27. Acetyl-CoA:carbon-dioxide ligase (ADP-forming) (rxn00533_c0), EC 6.4.1.2
   ATP + Acetyl-CoA + H2CO3 <-> ADP + Phosphate + H+ + Malonyl-CoA  (cytosol)
   Genes: PLE7327_RS02405

28. Hexadecanoyl-[acyl-carrier protein]:malonyl-CoA C-acyltransferase(decarboxylating, oxoacyl- and enoyl-reducing) (rxn05328_c0), EC 1.3.1.9, 2.3.1.86
   NADH + H+ + (2E)-Hexadecenoyl-[acp] -> NAD + hexadecanoyl-acp  (cytosol)
   Genes: PLE7327_RS11440

29. Tetradecanoyl-[acyl-carrier protein]:malonyl-CoA C-acyltransferase(decarboxylating, oxoacyl- and enoyl-reducing) (rxn05323_c0), EC 1.3.1.9, 2.3.1.86
   NADH + 2 H+ + (2E)-Tetradecenoyl-[acp] -> NAD + Myristoyl-ACP  (cytosol)
   Genes: PLE7327_RS11440

30. Hexanoyl-[acyl-carrier protein]:malonyl-CoA C-acyltransferase(decarboxylating, oxoacyl- and enoyl-reducing) (rxn05326_c0), EC 1.3.1.9, 2.3.1.86
   NADH + H+ + (2E)-Hexenoyl-[acp] -> NAD + Hexanoyl-ACP  (cytosol)
   Genes: PLE7327_RS11440

Genes: PLE7327_RS14265, PLE7327_RS05760, PLE7327_RS08570, PLE7327_RS02075, PLE7327_RS11765, PLE7327_RS21685, PLE7327_RS11440, PLE7327_RS15775, PLE7327_RS02080, PLE7327_RS14880, PLE7327_RS10250, PLE7327_RS05055, PLE7327_RS04045, PLE7327_RS03980, PLE7327_RS22360, PLE7327_RS09455, PLE7327_RS05535, PLE7327_RS19295, PLE7327_RS15000, PLE7327_RS08415, PLE7327_RS06855, PLE7327_RS01260, PLE7327_RS15880, PLE7327_RS18715, PLE7327_RS01390, PLE7327_RS19845, PLE7327_RS02405